Heme O biosynthesis in Cytobacillus firmus

Class: Porphyrin-containing compound metabolism. Proteins placed by automatic annotation (unreviewed entries).

Sub-pathway: heme O from protoheme
Step 1 of 1: heme o synthase (EC 2.5.1.141). Genes: ctaB (DFO70_103126, A0A366K022), ctaB (DFO70_102520, A0A366K517)
  heme b + (2E,6E)-farnesyl diphosphate + H2O = Fe(II)-heme o + diphosphate [RHEA:28070]
